FMN biosynthesis in Micromonospora sediminicola

Class: Cofactor biosynthesis. Proteins placed by automatic annotation (unreviewed entries).

Sub-pathway: FMN from riboflavin (ATP route)
Step 1 of 1: riboflavin kinase (EC 2.7.1.26); FAD synthase (EC 2.7.7.2). Genes: GA0070622_5219 (A0A1A9BGC1)
  riboflavin + ATP = FMN + ADP + H(+) [RHEA:14357]
  FMN + ATP + H(+) = FAD + diphosphate [RHEA:17237]
